Organism: Clostridium saccharoperbutylacetonicum N1-4(HMT). Proteins placed by automatic annotation (unreviewed entries).

Sub-pathway: CTP from cytidine
Step 1 of 3: uridine/cytidine kinase (EC 2.7.1.48). Genes: udk (Cspa_c26010, M1MNR6)
  cytidine + ATP = CMP + ADP + H(+) [RHEA:24674]
  uridine + ATP = UMP + ADP + H(+) [RHEA:16825]

Pathway: CTP biosynthesis via salvage pathway (pyrimidine metabolism) in Clostridium saccharoperbutylacetonicum N1-4(HMT).
